16bestgem Fragilariopsis cylindrus: sucrose biosynthesis I (from photosynthesis)
Organism: Fragilariopsis cylindrus
5 reactions and 50 genes.

1. fructose-bisphosphate aldolase, class I
   β-D-fructofuranose 1,6-bisphosphate <=> D-glyceraldehyde 3-phosphate + glycerone phosphate  (cytosol)
   Genes: (FRACYDRAFT_178393) or (FRACYDRAFT_179823) or (FRACYDRAFT_182808) or (FRACYDRAFT_264173) or (FRACYDRAFT_234510) or (FRACYDRAFT_185896 and FRACYDRAFT_152210) or (FRACYDRAFT_258994) or (FRACYDRAFT_236174) or (FRACYDRAFT_191311) or (FRACYDRAFT_206976) or (FRACYDRAFT_258994 and FRACYDRAFT_206976 and FRACYDRAFT_269285) or (FRACYDRAFT_269285) or (FRACYDRAFT_184973) or (FRACYDRAFT_143939)

2. D-Glyceraldehyde-3-phosphate:NAD+ oxidoreductase(phosphorylating)
   D-glyceraldehyde 3-phosphate + phosphate + NAD+ <=> H+ + 3-phospho-D-glyceroyl phosphate + NADH  (cytosol)
   Genes: (FRACYDRAFT_275634) or (FRACYDRAFT_209715) or (FRACYDRAFT_270428 and FRACYDRAFT_173478 and FRACYDRAFT_222778) or (FRACYDRAFT_275635) or (FRACYDRAFT_269867) or (FRACYDRAFT_170132) or (FRACYDRAFT_191478) or (FRACYDRAFT_191478 and FRACYDRAFT_232011 and FRACYDRAFT_269372) or (FRACYDRAFT_275634 and FRACYDRAFT_275635) or (FRACYDRAFT_274452)

3. phosphoglycerate kinase precursor
   3-phospho-D-glycerate + ATP <=> 3-phospho-D-glyceroyl phosphate + ADP  (cytosol)
   Genes: (FRACYDRAFT_209933 and FRACYDRAFT_208673) or (FRACYDRAFT_210020) or (FRACYDRAFT_180590) or (FRACYDRAFT_261662) or (FRACYDRAFT_151939) or (FRACYDRAFT_209502) or (FRACYDRAFT_212175) or (FRACYDRAFT_173652)

4. putative fructose-1,6-bisphosphatase
   β-D-fructofuranose 1,6-bisphosphate + H2O => phosphate + β-D-fructofuranose 6-phosphate  (cytosol)
   Genes: (FRACYDRAFT_195411 and FRACYDRAFT_277414) or (FRACYDRAFT_170890) or (FRACYDRAFT_275433) or (FRACYDRAFT_180243) or (FRACYDRAFT_264445 and FRACYDRAFT_291638 and FRACYDRAFT_236085 and FRACYDRAFT_241883) or (FRACYDRAFT_264445 and FRACYDRAFT_291638 and FRACYDRAFT_241883) or (FRACYDRAFT_291638) or (FRACYDRAFT_275433 and FRACYDRAFT_236085 and FRACYDRAFT_291638 and FRACYDRAFT_264445 and FRACYDRAFT_241883) or (FRACYDRAFT_236085)

5. putative glucose-6-phosphate isomerase
   α-D-glucose 6-phosphate <=> β-D-fructofuranose 6-phosphate  (cytosol)
   Genes: (FRACYDRAFT_274454 and FRACYDRAFT_291634) or (FRACYDRAFT_139522) or (FRACYDRAFT_240160 and FRACYDRAFT_235074) or (FRACYDRAFT_240160 and FRACYDRAFT_274454 and FRACYDRAFT_291634 and FRACYDRAFT_235074) or (FRACYDRAFT_274454) or (FRACYDRAFT_235074) or (FRACYDRAFT_291634) or (FRACYDRAFT_186177)

Genes: FRACYDRAFT_178393, FRACYDRAFT_179823, FRACYDRAFT_182808, FRACYDRAFT_264173, FRACYDRAFT_234510, FRACYDRAFT_185896, FRACYDRAFT_152210, FRACYDRAFT_258994, FRACYDRAFT_236174, FRACYDRAFT_191311, FRACYDRAFT_206976, FRACYDRAFT_269285, FRACYDRAFT_184973, FRACYDRAFT_143939, FRACYDRAFT_195411, FRACYDRAFT_277414, FRACYDRAFT_170890, FRACYDRAFT_275433, FRACYDRAFT_180243, FRACYDRAFT_264445, FRACYDRAFT_291638, FRACYDRAFT_236085, FRACYDRAFT_241883, FRACYDRAFT_275634, FRACYDRAFT_209715, FRACYDRAFT_270428, FRACYDRAFT_173478, FRACYDRAFT_222778, FRACYDRAFT_275635, FRACYDRAFT_269867, FRACYDRAFT_170132, FRACYDRAFT_191478, FRACYDRAFT_232011, FRACYDRAFT_269372, FRACYDRAFT_274452, FRACYDRAFT_274454, FRACYDRAFT_291634, FRACYDRAFT_139522, FRACYDRAFT_240160, FRACYDRAFT_235074, FRACYDRAFT_186177, FRACYDRAFT_209933, FRACYDRAFT_208673, FRACYDRAFT_210020, FRACYDRAFT_180590, FRACYDRAFT_261662, FRACYDRAFT_151939, FRACYDRAFT_209502, FRACYDRAFT_212175, FRACYDRAFT_173652